One subsystem of 366616.6 (emmamglass/ProbioticsAndWomensHealth), a genome-scale metabolic model of Haematobacter missouriensis: 3 reactions and 1 gene.
The model file names no subsystems; reactions are grouped by the subsystem or pathway that their identifiers have in BiGG, VMH, KEGG or MetaCyc, so a group may be only a fragment of its pathway.

reaction | equation | compartment | EC | gene rule | PMID
(-)-Limonene,NADPH:oxygen oxidoreductase (6-hydroxylating) | NADPH + O2 + H+ + Limonene -> (-)-trans-Carveol + H2O + NADP | cytosol | 1.14.13.48 | ag:AAC25032 | -
Carveol Dehydrogenase | NADP + (-)-trans-Carveol <-> Carvol + NADPH + H+ | cytosol | 1.1.1.243 | ag:AAC25032 | -
(-)-Limonene,NADPH:oxygen oxidoreductase (7-hydroxylating) | NADPH + O2 + H+ + Limonene -> Perillyl alcohol + H2O + NADP | cytosol | 1.14.13.49 | ag:AAC25032 | -

Subsystem: Monoterpenoid biosynthesis